L-phenylalanine degradation in Armillaria solidipes

Class: Amino-acid degradation. Proteins placed by automatic annotation (unreviewed entries).

Other members. Genes: ARMSODRAFT_1085772 (A0A2H3B9Y8), ARMSODRAFT_958710 (A0A2H3BFL0), ARMSODRAFT_958697 (A0A2H3BNS0), ARMSODRAFT_297194 (A0A2H3BXC3)
